L-tryptophan biosynthesis in Endocarpon pusillum

Class: Amino-acid biosynthesis. Proteins placed by automatic annotation (unreviewed entries).

Sub-pathway: L-tryptophan from chorismate
Step 4 of 5: indole-3-glycerol-phosphate synthase (EC 4.1.1.48); phosphoribosylanthranilate isomerase (EC 5.3.1.24); anthranilate synthase (EC 4.1.3.27). Genes: GJ744_004970 (A0A8H7A580)
  1-(2-carboxyphenylamino)-1-deoxy-D-ribulose 5-phosphate + H(+) = (1S,2R)-1-C-(indol-3-yl)glycerol 3-phosphate + CO2 + H2O [RHEA:23476]
  N-(5-phospho-beta-D-ribosyl)anthranilate = 1-(2-carboxyphenylamino)-1-deoxy-D-ribulose 5-phosphate [RHEA:21540]
  chorismate + L-glutamine = anthranilate + pyruvate + L-glutamate + H(+) [RHEA:21732]
Step 5 of 5: tryptophan synthase (EC 4.2.1.20). Genes: TRP3 (GJ744_001478, A0A8H7ACL9)
  (1S,2R)-1-C-(indol-3-yl)glycerol 3-phosphate + L-serine = D-glyceraldehyde 3-phosphate + L-tryptophan + H2O [RHEA:10532]
